# Lus10021846.g targets

Organism: Linum usitatissimum
Source: PlantRegMap
Method: promoter scan with the factor's binding motif, no further support

Genes with the motif in their promoter (172):
Lus10000041.g, Lus10000586.g, Lus10000661.g, Lus10001083.g, Lus10001138.g, Lus10001266.g, Lus10001300.g, Lus10001474.g, Lus10002202.g, Lus10002369.g, Lus10002766.g, Lus10002877.g, Lus10002887.g, Lus10002946.g, Lus10002947.g, Lus10003469.g, Lus10003715.g, Lus10003884.g, Lus10004866.g, Lus10005278.g, Lus10005406.g, Lus10005655.g, Lus10005662.g, Lus10005861.g, Lus10005938.g,
Lus10006737.g, Lus10006834.g, Lus10006872.g, Lus10006982.g, Lus10007005.g, Lus10007090.g, Lus10007092.g, Lus10007692.g, Lus10008103.g, Lus10008325.g, Lus10008334.g, Lus10008728.g, Lus10008833.g, Lus10008892.g, Lus10009122.g, Lus10009417.g, Lus10009528.g, Lus10009798.g, Lus10009959.g, Lus10010750.g, Lus10011153.g, Lus10011154.g, Lus10011259.g, Lus10011438.g, Lus10011621.g,
Lus10011647.g, Lus10011758.g, Lus10012590.g, Lus10012668.g, Lus10012705.g, Lus10012799.g, Lus10012815.g, Lus10012934.g, Lus10012968.g, Lus10013018.g, Lus10013034.g, Lus10013140.g, Lus10013460.g, Lus10014030.g, Lus10014253.g, Lus10014748.g, Lus10015022.g, Lus10015104.g, Lus10015139.g, Lus10015639.g, Lus10015815.g, Lus10015998.g, Lus10016030.g, Lus10016234.g, Lus10016460.g,
Lus10017129.g, Lus10017280.g, Lus10017425.g, Lus10018427.g, Lus10018852.g, Lus10019888.g, Lus10019923.g, Lus10020087.g, Lus10020186.g, Lus10020466.g, Lus10020792.g, Lus10021127.g, Lus10021600.g, Lus10021625.g, Lus10021989.g, Lus10022015.g, Lus10022154.g, Lus10022354.g, Lus10022363.g, Lus10022364.g, Lus10022365.g, Lus10023364.g, Lus10023679.g, Lus10023699.g, Lus10023791.g,
Lus10023902.g, Lus10023937.g, Lus10024107.g, Lus10024139.g, Lus10024522.g, Lus10024600.g, Lus10024642.g, Lus10024650.g, Lus10024784.g, Lus10025375.g, Lus10026243.g, Lus10026305.g, Lus10026396.g, Lus10026493.g, Lus10027386.g, Lus10027999.g, Lus10028521.g, Lus10028546.g, Lus10028730.g, Lus10029147.g, Lus10029707.g, Lus10029724.g, Lus10030192.g, Lus10030196.g, Lus10030749.g,
Lus10031539.g, Lus10031667.g, Lus10031685.g, Lus10031751.g, Lus10032198.g, Lus10032237.g, Lus10032309.g, Lus10032557.g, Lus10033073.g, Lus10033904.g, Lus10033965.g, Lus10033979.g, Lus10034180.g, Lus10034520.g, Lus10034945.g, Lus10035578.g, Lus10035819.g, Lus10036226.g, Lus10036263.g, Lus10036285.g, Lus10036544.g, Lus10036602.g, Lus10036664.g, Lus10036783.g, Lus10036784.g,
Lus10037612.g, Lus10038685.g, Lus10038740.g, Lus10039315.g, Lus10040358.g, Lus10040725.g, Lus10040733.g, Lus10040736.g, Lus10040898.g, Lus10041384.g, Lus10041441.g, Lus10041503.g, Lus10041605.g, Lus10041613.g, Lus10041707.g, Lus10041937.g, Lus10042355.g, Lus10042427.g, Lus10042584.g, Lus10043058.g, Lus10043059.g, Lus10043186.g
